Path2Models BMID000000140301: Reactions with no subsystem (part 2 of 2)
Organism: Borrelia recurrentis (strain A1)
193 reactions and 105 genes.

reaction | equation | compartment | EC | gene rule | PMID
MNXR62633_i | H(+) + L-cysteine zwitterion + a sulfur acceptor <-> L-alanine zwitterion + S-sulfanyl-[acceptor] | intracellular | 2.8.1.7 | MetaCyc_GJIA_86_MONOMER | -
MNXR32942_i | aldehydo-D-xylose <-> D-xylulose | intracellular | 5.3.1.5 | - | -
MNXR5372_i | H(+) + D-xylulose 5-phosphate(2-) + ADP <-> ATP + D-xylulose | intracellular | 2.7.1.17 | MetaCyc_GJIA_550_MONOMER | -
MNXR61742_i | protein polypeptide chain <-> a peptide | intracellular | 3.4.11.15, 3.4.11.20, 3.4.11.21, 3.4.11.3, 3.4.11.6, 3.4.18.1, 3.4.21.-, 3.4.21.1, 3.4.21.10, 3.4.21.100, 3.4.21.102, 3.4.21.103, 3.4.21.106, 3.4.21.107, 3.4.21.108, 3.4.21.109, 3.4.21.112, 3.4.21.117, 3.4.21.118, 3.4.21.12, 3.4.21.19, 3.4.21.2, 3.4.21.20, 3.4.21.25, 3.4.21.26, 3.4.21.3, 3.4.21.34, 3.4.21.35, 3.4.21.36, 3.4.21.37, 3.4.21.39, 3.4.21.4, 3.4.21.48, 3.4.21.49, 3.4.21.50, 3.4.21.53, 3.4.21.57, 3.4.21.59, 3.4.21.61, 3.4.21.62, 3.4.21.63, 3.4.21.64, 3.4.21.65, 3.4.21.66, 3.4.21.67, 3.4.21.70, 3.4.21.71, 3.4.21.76, 3.4.21.78, 3.4.21.79, 3.4.21.80, 3.4.21.81, 3.4.21.82, 3.4.21.90, 3.4.21.91, 3.4.21.92, 3.4.21.93, 3.4.21.94, 3.4.21.96, 3.4.21.97, 3.4.21.99, 3.4.22.1, 3.4.22.10, 3.4.22.15, 3.4.22.16, 3.4.22.2, 3.4.22.25, 3.4.22.27, 3.4.22.3, 3.4.22.30, 3.4.22.31, 3.4.22.32, 3.4.22.33, 3.4.22.34, 3.4.22.35, 3.4.22.37, 3.4.22.38, 3.4.22.39, 3.4.22.41, 3.4.22.42, 3.4.22.43, 3.4.22.44, 3.4.22.46, 3.4.22.47, 3.4.22.48, 3.4.22.50, 3.4.22.51, 3.4.22.52, 3.4.22.6, 3.4.22.67, 3.4.22.7, 3.4.22.8, 3.4.23.1, 3.4.23.12, 3.4.23.16, 3.4.23.18, 3.4.23.19, 3.4.23.2, 3.4.23.20, 3.4.23.21, 3.4.23.22, 3.4.23.23, 3.4.23.24, 3.4.23.25, 3.4.23.26, 3.4.23.28, 3.4.23.29, 3.4.23.3, 3.4.23.30, 3.4.23.31, 3.4.23.32, 3.4.23.34, 3.4.23.40, 3.4.23.41, 3.4.23.42, 3.4.23.44, 3.4.23.47, 3.4.23.49, 3.4.23.5, 3.4.24.1, 3.4.24.11, 3.4.24.12, 3.4.24.15, 3.4.24.17, 3.4.24.18, 3.4.24.20, 3.4.24.21, 3.4.24.22, 3.4.24.23, 3.4.24.24, 3.4.24.25, 3.4.24.26, 3.4.24.27, 3.4.24.28, 3.4.24.29, 3.4.24.30, 3.4.24.31, 3.4.24.33, 3.4.24.34, 3.4.24.35, 3.4.24.36, 3.4.24.37, 3.4.24.38, 3.4.24.39, 3.4.24.40, 3.4.24.41, 3.4.24.42, 3.4.24.43, 3.4.24.44, 3.4.24.45, 3.4.24.46, 3.4.24.47, 3.4.24.48, 3.4.24.49, 3.4.24.50, 3.4.24.51, 3.4.24.52, 3.4.24.53, 3.4.24.54, 3.4.24.6, 3.4.24.60, 3.4.24.61, 3.4.24.62, 3.4.24.63, 3.4.24.65, 3.4.24.66, 3.4.24.67, 3.4.24.69, 3.4.24.72, 3.4.24.73, 3.4.24.74, 3.4.24.78, 3.4.24.81, 3.4.24.83, 3.4.24.85, 3.4.25.1, 5.3.4.1 | MetaCyc_GJIA_360_MONOMER or MetaCyc_GJIA_303_MONOMER or MetaCyc_GJIA_845_MONOMER or MetaCyc_GJIA_617_MONOMER or MetaCyc_GJIA_764_MONOMER or MetaCyc_GJIA_254_MONOMER or MetaCyc_GJIA_619_MONOMER | -
MNXR61786_i | H2O + a peptide with a leader sequence <-> a leader sequence + a peptide | intracellular | 3.4.21.89 | MetaCyc_GJIA_34_MONOMER or MetaCyc_GJIA_35_MONOMER or MetaCyc_GJIA_270_MONOMER | -
MNXR61744_i | H2O + a protein with N-terminal methionine <-> L-methionine zwitterion + a peptide | intracellular | 3.4.11.18 | MetaCyc_GJIA_107_MONOMER | -
MNXR61809_i | H2O + a O-sialoglycoprotein <-> a peptide | intracellular | 3.4.24.57 | MetaCyc_GJIA_776_MONOMER | -
MNXR61741_i | H2O + protein polypeptide chain <-> an L-amino acid + a peptide | intracellular | 3.4.11.-, 3.4.11.13, 3.4.11.22, 3.4.11.23 | MetaCyc_GJIA_365_MONOMER or MetaCyc_GJIA_634_MONOMER | -
MNXR36926_i | L-proline + an L-amino acid <-> a dipeptide with proline at carboxy terminal + H2O | intracellular | 3.4.13.9 | MetaCyc_GJIA_432_MONOMER | -
MNXR61739_i | H2O + a peptide <-> an L-amino acid + a peptide | intracellular | 3.4.11.1, 3.4.11.14, 3.4.11.16, 3.4.11.9, 3.4.16.5, 3.4.17.1, 3.4.17.18, 3.4.17.19 | MetaCyc_GJIA_72_MONOMER or MetaCyc_GJIA_365_MONOMER or MetaCyc_GJIA_634_MONOMER | -
MNXR61806_i | H2O + peptidoglycan <-> N-acetylmuramate + a peptide | intracellular | 3.4.24.32, 3.5.1.28 | MetaCyc_GJIA_632_MONOMER or MetaCyc_GJIA_672_MONOMER | -
MNXR26369_i | H(+) + UDP-N-acetylmuramoyl-L-alanyl-gamma-D-glutamyl-L-lysyl-D-alanyl-D-alanine(3-) + ADP + phosphate <-> ATP + D-alanyl-D-alanine + UDP-N-acetylmuramoyl-L-alanyl-D-gamma-glutamyl-L-lysine(3-) | intracellular | 6.3.2.10 | MetaCyc_GJIA_311_MONOMER | -
MNXR37391_i | ditrans,octacis-undecaprenyl phosphate + UDP-N-acetylmuramoyl-L-alanyl-γ-D-glutamyl-L-lysyl-D-alanine <-> N-acetylmuramoyl-L-alanyl-γ-D-glutamyl-L-lysyl- D-alanyl-diphosphoundecaprenol + UMP(2-) | intracellular | 2.7.8.13 | MetaCyc_GJIA_310_MONOMER | -
MNXR62354_i | H(+) + N-acetylmuramoyl-L-alanyl-D-glutamyl-L-lysyl-D-alanine-diphosphoundecaprenyl-N-acetylglucosamine + UDP <-> N-acetylmuramoyl-L-alanyl-γ-D-glutamyl-L-lysyl- D-alanyl-diphosphoundecaprenol + UDP-N-acetyl-alpha-D-glucosamine(2-) | intracellular | 2.4.1.227 | MetaCyc_GJIA_774_MONOMER | -
MNXR62270_i | H(+) + N-acetylglucosamine--N-acetylmuramyl-(pentapeptide) pyrophosphoryl-decaprenol + UDP <-> N-acetylmuramoyl-pentapeptide-diphospho-decaprenol + UDP-N-acetyl-alpha-D-glucosamine(2-) | intracellular | 2.4.1.227 | MetaCyc_GJIA_774_MONOMER | -
MNXR62269_i | UDP-N-acetylmuramoyl-L-alanyl-D-glutamyl-6-carboxy-L-lysyl-D-alanyl-D-alanine + trans,octacis-decaprenyl phosphate <-> N-acetylmuramoyl-pentapeptide-diphospho-decaprenol + UMP(2-) | intracellular | 2.7.8.- | MetaCyc_GJIA_310_MONOMER | -
MNXR36198_i | UDP-N-acetylmuramoyl-L-alanyl-gamma-D-glutamyl-L-lysyl-D-alanyl-D-alanine(3-) + ditrans,octacis-undecaprenyl phosphate <-> undecaprenyldiphosphonato-N-acetylmuramoyl-L-alanyl-D-gamma-glutamyl-L-lysyl-D-alanyl-D-alanine + UMP(2-) | intracellular | 2.7.8.13 | MetaCyc_GJIA_310_MONOMER | -
Glycerophosphodiester glycerophosphohydrolase | H2O + glycerol 1-phosphodiester <-> H(+) + sn-glycerol 3-phosphate(2-) + a primary alcohol | intracellular | 3.1.4.46 | MetaCyc_GJIA_242_MONOMER | -
RXN-13805 | hexadecanedioyl-CoA: C37H60N7O19P3S + sn-glycerol 3-phosphate(2-) <-> CoA + 1-C16:0-DCA-2-LPA: C19H35O9P | intracellular | - | MetaCyc_GJIA_332_MONOMER | -
MNXR63856_i | sn-glycerol 1-phosphate(2-) + a diacylglycerol prolipoprotein <-> a prolipoprotein + sn-glycerol 3-phosphate(2-) | intracellular | - | MetaCyc_GJIA_363_MONOMER | -
MNXR61799_i | a prolipoprotein + H2O <-> a cleaved lipoprotein signal peptide + lipoprotein | intracellular | 3.4.23.36 | MetaCyc_GJIA_476_MONOMER | -
acyl-ACP:sn-glycerol-3-phosphate 1-O-acyltransferase | sn-glycerol 3-phosphate(2-) + acyl-[acyl-carrier protein] <-> 1-acyl-sn-glycerol 3-phosphate + holo-[acyl-carrier protein] | intracellular | 2.3.1.15 | MetaCyc_GJIA_332_MONOMER | -
MNXR63931_i | a 1,2-diacylglycerol-3-phosphate + holo-[acyl-carrier protein] <-> 1-acyl-sn-glycerol 3-phosphate + a 2,3,4-saturated fatty acyl-[acp] | intracellular | 2.3.1.51 | MetaCyc_GJIA_41_MONOMER | -
acyl-ACP:1-acyl-sn-glycerol-3-phosphate 2-O-acyltransferase | a 1,2-diacylglycerol-3-phosphate + holo-[acyl-carrier protein] <-> 1-acyl-sn-glycerol 3-phosphate + acyl-[acyl-carrier protein] | intracellular | 2.3.1.51 | MetaCyc_GJIA_41_MONOMER | -
MNXR38007_i | 1-palmitoyl-sn-glycerol 3-phosphate + a palmitoyl-[acp] <-> dipalmitoyl phosphatidate + holo-[acyl-carrier protein] | intracellular | 2.3.1.51 | MetaCyc_GJIA_41_MONOMER | -
MNXR63900_i | L-glutamine residue + sn-glycerol 3-phosphate(2-) <-> an ubiquinol + glycerone phosphate | intracellular | 1.1.5.3 | - | -
MNXR63934_i | protoporphyrinogen(2-) + 3 a menaquinone <-> 3 a menaquinol + Protoporphyrin | intracellular | 1.3.5.3 | - | -
MNXR52112_i | succinate(2-) + a menaquinone <-> a menaquinol + fumarate(2-) | intracellular | 1.3.5.4 | - | -
MNXR62028_i | CoA + 2-methylacetoacetyl-CoA(4-) <-> acetyl-CoA(4-) + propanoyl-CoA | intracellular | 2.3.1.9 | MetaCyc_GJIA_111_MONOMER | -
MNXR62625_i | CoA + β-ketovaleryl-CoA <-> acetyl-CoA(4-) + propanoyl-CoA | intracellular | 2.3.1.9 | MetaCyc_GJIA_111_MONOMER | -
MNXR61851_i | CoA + acetoacetyl-CoA <-> 2 acetyl-CoA(4-) | intracellular | 2.3.1.9 | MetaCyc_GJIA_111_MONOMER | -
MNXR61984_i | H2O + acetyl-CoA(4-) + acetoacetyl-CoA <-> H(+) + CoA + (3S)-3-hydroxy-3-methylglutaryl-CoA(5-) | intracellular | 2.3.3.10 | MetaCyc_GJIA_689_MONOMER | -
MNXR22346_i | H2O + 3-[(3aS,4S,5R,7aS)-5-hydroxy-7a-methyl-1-oxo-octahydro-1H-inden-4-yl]-3-oxopropanoyl-CoA <-> H(+) + 3-[(3aS,4S,5R,7aS)-5-hydroxy-7a-methyl-1-oxo-octahydro-1H-indene-4-carboxylate + acetyl-CoA(4-) | intracellular | 3.1.2.- | - | -
Formyl-L-methionyl peptide amidohydrolase | H2O + formyl-L-methionyl peptide <-> H(+) + formate + methionyl peptide | intracellular | 3.5.1.88 | MetaCyc_GJIA_68_MONOMER | -
MNXR62026_i | (6S)-5,6,7,8-tetrahydrofolate + N-formylmethionyl-tRNA(fMet) <-> 10-formyltetrahydrofolate(2-) + L-methionyl-tRNA(fMet) | intracellular | 2.1.2.9 | MetaCyc_GJIA_67_MONOMER | -
MNXR62415_i | H2O + an N-acetyl-D-galactosalaminyl-[glycoprotein] <-> Polysaccharide + N-acetyl-beta-D-galactosamine | intracellular | 3.2.1.52 | MetaCyc_GJIA_7_MONOMER | -
MNXR62645_i | H2O + beta-D-GlcpNAc-(1->4)-beta-D-GlcpNAc-(1->4)-beta-D-GlcpNAc <-> N-acetyl-D-glucosamine + N,N'-diacetylchitobiose | intracellular | 3.2.1.52 | MetaCyc_GJIA_7_MONOMER | -
MNXR61712_i | an N-acetyl-β-D-hexosaminide + H2O <-> an N-acetyl-β-D-hexosamine + A | intracellular | 3.2.1.52 | MetaCyc_GJIA_7_MONOMER | -
Acyl phosphate phosphohydrolase | H(+) + fatty acid anion + phosphate <-> acyl monophosphate + H2O | intracellular | 3.6.1.7 | MetaCyc_GJIA_1126_MONOMER | -
MNXR2316_i | (6R)-5,10-methenyltetrahydrofolate + ADP + phosphate <-> (6S)-5-formyltetrahydrofolate(2-) + ATP | intracellular | 6.3.3.2 | - | -
MNXR61873_i | H2O + N-substituted aminoacyl-tRNA <-> an N-substituted amino acid + polynucleotide | intracellular | 3.1.1.29 | MetaCyc_GJIA_796_MONOMER | -
MNXR63853_i | polynucleotide <-> tRNA containing 5,6-dihydrouridine | intracellular | - | MetaCyc_GJIA_224_MONOMER | -
MNXR62606_i | H2O + Asn-tRNA(Asn) <-> 2 H(+) + L-asparagine zwitterion + tRNA(Asn) | intracellular | 3.1.1.29 | MetaCyc_GJIA_796_MONOMER | -
MNXR20567_i | H(+) + N-acetyl-D-glucosamine 6-phosphate + ADP <-> N-acetyl-beta-D-glucosamine + ATP | intracellular | 2.7.1.59 | - | -
MNXR63890_i | N-acetyl-beta-D-glucosamine + 1,6-anhydro-N-acetyl-beta-muramate <-> N-acetyl-β-D-glucosamine(anhydrous)-N-acetylmuramate + H2O | intracellular | 3.2.1.52 | MetaCyc_GJIA_7_MONOMER | -
MNXR24228_i | GlcNAc-1,6-anhMurNAc-L-Ala-γ-D-Glu-DAP-D-Ala + H2O <-> N-acetyl-β-D-glucosamine(anhydrous)-N-acetylmuramate + L-alanyl-gamma-D-glutamyl-meso-diaminopimelate-D-alanine | intracellular | 3.5.1.28 | MetaCyc_GJIA_632_MONOMER or MetaCyc_GJIA_672_MONOMER | -
MNXR55552_i | H(+) + guanosine 3',5'-bis(diphosphate) + AMP <-> ATP + GDP(2-) | intracellular | 2.7.6.5 | MetaCyc_GJIA_195_MONOMER | -
MNXR63988_i | H2O + dGDP + an oxidized NrdH glutaredoxin-like protein <-> GDP(2-) + a reduced NrdH glutaredoxin-like protein | intracellular | 1.17.4.- | - | -
MNXR63986_i | UDP + a reduced NrdH glutaredoxin-like protein <-> H2O + dUDP + an oxidized NrdH glutaredoxin-like protein | intracellular | 1.17.4.- | - | -
MNXR62119_i | CDP + an oxidized NrdH glutaredoxin-like protein <-> H2O + dCDP + a reduced NrdH glutaredoxin-like protein | intracellular | 1.17.4.- | - | -
MNXR63987_i | H2O + dADP + an oxidized NrdH glutaredoxin-like protein <-> ADP + a reduced NrdH glutaredoxin-like protein | intracellular | 1.17.4.- | - | -
MNXR61653_i | H2O + a tRNA precursor <-> mature tRNA + a single-stranded oligoribonucleotide | intracellular | 3.1.26.11 | MetaCyc_GJIA_762_MONOMER | -
MNXR20028_i | a 3'-terminal unsaturated sugar + a 5'-phosphopolynucleotide <-> a DNA containing abasic site | intracellular | 4.2.99.18 | MetaCyc_GJIA_753_MONOMER | -
MNXR24138_i | a DNA containing a apyrimidinic site <-> a damaged DNA pyrimidine | intracellular | 4.2.99.18 | MetaCyc_GJIA_753_MONOMER | -
MNXR36979_i | N-acyl-D-glucosamine 6-phosphate <-> an N-acyl-D-mannosamine 6-phosphate | intracellular | 5.1.3.9 | MetaCyc_GJIA_650_MONOMER | -
MNXR63859_i | double-stranded DNA <-> a 5'-phosphooligonucleotide | intracellular | 3.1.11.5 | MetaCyc_GJIA_639_MONOMER or MetaCyc_GJIA_640_MONOMER or MetaCyc_GJIA_641_MONOMER | -
MNXR63104_i | H2O + neolinustatin <-> beta-D-glucose + lotaustralin | intracellular | 3.2.1.21 | MetaCyc_GJIA_626_MONOMER | -
MNXR49061_i | beta-D-glucose + a non glucosylated glucose acceptor <-> beta-D-glucoside + H2O | intracellular | 3.2.1.21 | MetaCyc_GJIA_626_MONOMER | -
cellobiose glucohydrolase | 2 beta-D-glucose <-> beta-cellobiose + H2O | intracellular | 3.2.1.108, 3.2.1.21, 3.2.1.74 | MetaCyc_GJIA_626_MONOMER | -
MNXR63103_i | H2O + linustatin <-> beta-D-glucose + linamarin | intracellular | 3.2.1.21 | MetaCyc_GJIA_626_MONOMER | -
MNXR23025_i | H2O + cis-beta-D-glucosyl-2-hydroxycinnamate <-> beta-D-glucose + cis-2-coumarate | intracellular | 3.2.1.21 | MetaCyc_GJIA_626_MONOMER | -
MNXR63102_i | H2O + (R)-4-hydroxymandelonitrile beta-D-glucoside <-> beta-D-glucose + hydrogen cyanide + 4-hydroxybenzaldehyde | intracellular | 3.2.1.21 | MetaCyc_GJIA_626_MONOMER | -
MNXR62348_i | a peptidoglycan dimer (meso-diaminopimelate containing) + 2 H2O <-> a peptidoglycan with D,D cross-links (meso-diaminopimelate containing) + 2 D-alanine zwitterion + Undecaprenyl diphosphate | intracellular | 3.4.16.4 | MetaCyc_GJIA_588_MONOMER or MetaCyc_GJIA_609_MONOMER | -
MNXR62358_i | H(+) + a peptidoglycan with D,D cross-link (E. faecium) + 4 D-alanine zwitterion + Undecaprenyl diphosphate <-> 2 a peptidoglycan dimer (E. faeciums) + 3 H2O | intracellular | 3.4.16.4 | MetaCyc_GJIA_588_MONOMER or MetaCyc_GJIA_609_MONOMER | -
MNXR62278_i | H(+) + a peptidoglycan with D,D cross-link (S. aureus) + 4 D-alanine zwitterion + Undecaprenyl diphosphate <-> 2 a peptidoglycan dimer (S. aureus) + 3 H2O | intracellular | 3.4.16.4 | MetaCyc_GJIA_588_MONOMER or MetaCyc_GJIA_609_MONOMER | -
MNXR19851_i | D-alanine zwitterion + a N-acetylglucosamine--N-acetylmuramyl-(tetrapeptide) pyrophosphoryl-undecaprenol <-> a lipid II + H2O | intracellular | 3.4.16.4 | MetaCyc_GJIA_588_MONOMER or MetaCyc_GJIA_609_MONOMER | -
MNXR21182_i | 4 H2O + 2 a peptidoglycan dimer (mycobacteria) <-> H(+) + a peptidoglycan with D,D cross-links (mycobacteria) + 4 D-alanine zwitterion + ω, mono-trans,octa-cis-decaprenyl diphosphate | intracellular | - | - | -
MNXR21372_i | H(+) + ω, mono-trans,octa-cis-decaprenyl diphosphate + a peptidoglycan dimer (mycobacteria) <-> 2 N-acetylglucosamine--N-acetylmuramyl-(pentapeptide) pyrophosphoryl-decaprenol | intracellular | 2.4.1.- | - | -
MNXR21181_i | 4 H2O + 2 a peptidoglycan dimer (mycobacteria) <-> H(+) + a peptidoglycan with L,D cross-links (mycobacteria) + 4 D-alanine zwitterion + ω, mono-trans,octa-cis-decaprenyl diphosphate | intracellular | - | - | -
MNXR61525_i | undecaprenyldiphosphonato-N-acetyl-(N-acetylglucosaminyl)muramoyl-L-alanyl-gamma-D-glutamyl-L-lysyl-D-alanyl-D-alanine + peptidoglycan <-> peptidoglycan + Undecaprenyl diphosphate | intracellular | 2.4.1.129 | - | -
MNXR63920_i | H(+) + a peptidoglycan dimer (meso-diaminopimelate containing) + Undecaprenyl diphosphate <-> 2 N-acetylmuramoyl-L-alanyl-D-glutamyl-meso-2,6-diaminopimelyl-D-alanyl-D-alanine-diphosphoundecaprenyl-N-acetylglucosamine | intracellular | 2.4.1.129 | MetaCyc_GJIA_139_MONOMER | -
MNXR56429_i | H(+) + serine zwitterion + phosphate <-> H(+) + O-phosphonatooxyserine(2-) + H2O | intracellular | 3.1.3.3 | MetaCyc_GJIA_526_MONOMER | -
MNXR61838_i | ATP + double-stranded DNA <-> a negatively supercoiled DNA + ADP + phosphate | intracellular | 5.99.1.3 | MetaCyc_GJIA_435_MONOMER or MetaCyc_GJIA_436_MONOMER | -
MNXR20040_i | a negatively supercoiled DNA <-> a relaxed DNA | intracellular | 5.99.1.2 | MetaCyc_GJIA_39_MONOMER or MetaCyc_GJIA_40_MONOMER or MetaCyc_GJIA_838_MONOMER | -
MNXR61854_i | pyruvate + N-acetyl-alpha-D-mannosamine <-> N-acetylneuraminate | intracellular | 4.1.3.3 | - | -
MNXR63873_i | single-stranded DNA <-> a short RNA Segment | intracellular | 2.7.7.- | MetaCyc_GJIA_717_MONOMER | -
MNXR63871_i | ADP + single-stranded DNA + phosphate <-> a supercoiled duplex DNA + ATP | intracellular | - | MetaCyc_GJIA_113_MONOMER or MetaCyc_GJIA_587_MONOMER | -
MNXR49336_i | peptidylproline (ω = 180) <-> peptidylproline (ω = 0) | intracellular | 5.2.1.8 | MetaCyc_GJIA_411_MONOMER | -
MNXR64198_i | thioredoxin <-> thioredoxin disulfide + 2 e(-) | intracellular | - | - | -
2'-Deoxyribonucleoside diphosphate:oxidized-thioredoxin 2'-oxidoreductase | thioredoxin + ribonucleoside diphosphate <-> thioredoxin disulfide + H2O + 2'-deoxyribonucleoside diphosphate | intracellular | 1.17.4.1 | MetaCyc_GJIA_902_MONOMER or MetaCyc_GJIA_901_MONOMER | -
MNXR20180_i | crotonoyl-CoA(4-) + a reduced electron-transfer flavoprotein <-> an oxidized electron-transfer flavoprotein + butanoyl-CoA | intracellular | 1.3.8.1 | - | -
MNXR61623_i | acetoacetate + butanoyl-CoA <-> butyrate + acetoacetyl-CoA | intracellular | 2.8.3.9 | - | -
ATP:protein phosphotransferase | ATP + protein polypeptide chain <-> a phosphoprotein + ADP | intracellular | 2.7.1.13, 2.7.11.1, 2.7.11.10, 2.7.11.11, 2.7.11.12, 2.7.11.13, 2.7.11.17, 2.7.11.21, 2.7.11.22, 2.7.11.24, 2.7.11.25, 2.7.11.30, 2.7.11.8, 2.7.11.9, 2.7.12.1, 2.7.12.2 | MetaCyc_GJIA_654_MONOMER | -
BIOMASS_REACTION | glycine + L-tyrosine zwitterion + L-aspartate(1-) + L-lysinium(1+) + L-threonine zwitterion + L-isoleucine zwitterion + L-leucine zwitterion + L-valine zwitterion + L-argininium(1+) + L-asparagine zwitterion + glutamate(1-) + L-glutamine zwitterion + L-proline + L-histidine zwitterion + L-alanine zwitterion + L-serine + L-cysteine zwitterion + L-methionine zwitterion + L-phenylalanine + L-tryptophan zwitterion + AMP + GMP(3-) + CMP + UMP(2-) + dAMP + dGMP(2-) + dCMP(2-) + dTMP + glycogen + ATP -> ADP + phosphate + biomass | biomass | - | - | -
MNXR19827_i | polypeptide <-> 2 polypeptide | intracellular | 3.4.11.-, 3.4.11.2, 3.4.21.- | MetaCyc_GJIA_106_MONOMER | -